Riboflavin/FAD biosynthesis in Caloramator E03

Genome GCF_006016075.1 (Clostridia); 7 of 12 orthologous groups present.

- ribA, GTP cyclohydrolase II (COG0807; EC 3.5.4.25): FDN13_RS05265 (WP_138979236.1, 405 aa)
- RibD1, Diaminohydroxyphosphoribosylaminopyrimidine deaminase (COG0117; EC 3.5.4.26): FDN13_RS05275 (WP_138979238.1, 363 aa)
- RibD2, 5-amino-6-(5-phosphoribosylamino)uracil reductase (COG1985; EC 1.1.1.193): FDN13_RS05275 (WP_138979238.1, 363 aa)
- RibB, 3,4-dihydroxy-2-butanone 4-phosphate synthase (COG0108; EC 4.1.99.12): FDN13_RS05265 (WP_138979236.1, 405 aa)
- RibE, 6,7-dimethyl-8-ribityllumazine synthase (COG0054; EC 2.5.1.78): FDN13_RS05260 (WP_138979235.1, 153 aa)
- RibC, Riboflavin synthase (COG0307; EC 2.5.1.9): FDN13_RS05270 (WP_138979237.1, 213 aa)
- RibF1, FAD synthase (COG0196; EC 2.7.7.2): FDN13_RS00440 (WP_138978367.1, 309 aa)
Not found in this genome: gch3 (COG2429), ArfB (COG1402), RibCA (COG1731), RifK (COG1339), RibL (COG0615)
